Galactose metabolism in Fervidicella metallireducens AeB

Class: Carbohydrate metabolism. Proteins placed by automatic annotation (unreviewed entries).

Member: galactokinase (EC 2.7.1.6). Genes: galK (Q428_05780, A0A017RW17)
  alpha-D-galactose + ATP = alpha-D-galactose 1-phosphate + ADP + H(+) [RHEA:13553]
Member: UDP-glucose 4-epimerase (EC 5.1.3.2). Genes: Q428_12280 (A0A017RT71)
  UDP-alpha-D-glucose = UDP-alpha-D-galactose [RHEA:22168]
